Organism: Actinidia chinensis
Source: MapMan bin assignment (PLAZA 5.0)

Coat protein II (COPII) coatomer machinery (39):
Actinidia22765, Actinidia13367, Actinidia27466, Actinidia18893, Actinidia37375, Actinidia14425, Actinidia35824, Actinidia01889, Actinidia35135, Actinidia31753, Actinidia22821, Actinidia02137, Actinidia29189, Actinidia26567, Actinidia19428, Actinidia05813, Actinidia02268, Actinidia32704, Actinidia13836, Actinidia05207, Actinidia18442, Actinidia14424, Actinidia35527, Actinidia33979, Actinidia21515,
Actinidia12182, Actinidia04488, Actinidia27467, Actinidia21535, Actinidia31752, Actinidia21004, Actinidia16854, Actinidia21701, Actinidia20853, Actinidia27468, Actinidia12859, Actinidia24925, Actinidia04063, Actinidia06286

Protein cargo receptor activities (19):
Actinidia02077, Actinidia12304, Actinidia26232, Actinidia04508, Actinidia00208, Actinidia17742, Actinidia33221, Actinidia18528, Actinidia17251, Actinidia30391, Actinidia26145, Actinidia17561, Actinidia05249, Actinidia37145, Actinidia14474, Actinidia04996, Actinidia40116, Actinidia31965, Actinidia12690

Tethering (9):
Actinidia03144, Actinidia04286, Actinidia05746, Actinidia08808, Actinidia16884, Actinidia27689, Actinidia31846, Actinidia34670, Actinidia38338

MapMan bin: Vesicle trafficking > ER export trafficking
Identifier: 22.1
Parent bin: Vesicle trafficking
Child terms with annotated genes: Vesicle trafficking > ER export trafficking > Coat protein II (COPII) coatomer machinery (39); Vesicle trafficking > ER export trafficking > protein cargo receptor activities (19); Vesicle trafficking > ER export trafficking > vesicle tethering (9)
